Organism: Populus alba x Populus glandulosa

Receptors in cell-cell communication lists:
- Pag.A09G001158.1.v3.1: listed by PlantPhoneDB; from orthologs
- Pag.B09G001217.1.v3.1: listed by PlantPhoneDB; from orthologs

Ligand: Pag.B04G000438.1.v3.1